Quorum sensing - Bradyrhizobium oligotrophicum
KEGG pathway aol02024
Organism: Bradyrhizobium oligotrophicum (Prokaryotes > Bacteria > Alphaproteobacteria > Bradyrhizobium)
Derived from the reference map by orthology, which does not show that the pathway is active here.
Class: Cellular Processes > Cellular community - prokaryotes

Interactions and regulation (reference wiring, genes placed by orthology)
Key: -> activation, -| inhibition, => induced expression, =| repressed expression, --- binding, -+- dissociation, ..> indirect effect, -/- lost interaction, ... state change.
S58_60330 [bjaI]/S58_66860 [bjaI] is linked to S58_66850 [bjaR1] via N-(4-Coumaroyl)-L-homoserine lactone
S58_66850 [bjaR1] => S58_60330 [bjaI]/S58_66860 [bjaI]
S58_05210 [crp] group (S58_05210 [crp], S58_14580 [crp], S58_24030 [crp], S58_24370 [crp], S58_63560 [crp]) => S58_70960 [zur]

Genes
S58_39060: RNA-binding protein Hfq [K03666]
S58_29710: 3-deoxy-7-phosphoheptulonate synthase [K01626; EC 2.5.1.54]
S58_37510: 3-deoxy-7-phosphoheptulonate synthase [K01626; EC 2.5.1.54]
S58_59700: two-component transcriptional regulator [K07667]
S58_60330: autoinducer synthase protein SolI [K18096; EC 2.3.1.228, 2.3.1.229, 2.3.1.-]
S58_66860: autoinducer (acylhomoserine lactone) synthase [K18096; EC 2.3.1.228, 2.3.1.229, 2.3.1.-]
S58_66850: putative N-acyl homoserine lactone transcriptional regulator, LuxR-like [K18098]
trbB (S58_09080): conjugal transfer protein TrbB [K20527; EC 7.4.2.8]
trbC (S58_09090): conjugal transfer protein TrbC [K20528]
trbB (S58_09100): conjugal transfer protein TrbB [K20529]
trbE (S58_09110): conjugal transfer protein TrbE [K20530; EC 7.4.2.8]
trbJ (S58_09120): conjugal transfer protein TrbJ [K20266]
trbL (S58_09130): conjugal transfer protein TrbL [K07344]
trbF (S58_09140): conjugal transfer protein TrbF [K20531]
trbG (S58_09150): conjugal transfer protein TrbG [K20532]
trbI (S58_09160): conjugal transfer protein TrbI [K20533]
S58_04550: spermidine/putrescine ABC transporter substrate-binding protein [K02055]
S58_17700: putative ABC transporter substrate-binding protein [K02055]
S58_17820: ABC transporter perisplasmic binding protein [K02055]
S58_21820: ABC transporter substrate-binding protein [K02055]
S58_23350: hypothetical protein [K02055]
S58_50660: putative ABC transporter substrate-binding protein [K02055]
S58_54240: putative spermidine/putrescine-binding periplasmic protein [K02055]
S58_63700: putative spermidine/putrescine ABC transpoter substrate-binding protein [K02055]
S58_67600: putative ABC transporter substrate-binding protein [K02055]
S58_04580: putative spermidine/putrescine ABC transporter [K02053]
S58_17680: putative ABC transporter permease protein [K02053]
S58_17770: putative ABC transporter permease protein [K02053]
S58_21850: ABC transporter permease protein [K02053]
S58_23360: permease [K02053]
S58_23370: molybdenum ABC transporter permease [K02053]
S58_50680: ABC transporter permease [K02053]
S58_54230: putative ABC spermidine/putrescine transporter permease protein [K02053]
S58_63730: putative spermidine/putrescine ABC transpoter, permease protein [K02053]
S58_67620: putative ABC transporter permease protein [K02053]
S58_04570: spermidine/putrescine ABC transporter permease [K02054]
S58_17710: ABC transporter permease [K02054]
S58_17760: putative ABC transporter permease protein [K02054]
S58_21840: ABC transporter permease protein [K02054]
S58_50670: ABC transporter permease [K02054]
S58_54220: putative ABC spermidine/putrescine transporter permease protein [K02054]
S58_63720: putative spermidine/putrescine ABC transporter permease protein [K02054]
S58_67610: putative ABC transporter permease protein [K02054]
S58_04560: putative spermidine/putrescine ABC transporter ATP-binding protein [K02052]
S58_17690: putative ABC transporter ATP-binding protein [K02052]
S58_17750: putative ABC transporter ATP-binding protein [K02052]
S58_21830: ABC transporter ATP-binding subunit [K02052]
S58_23380: ATP-binding protein, ABC superfamily [K02052]
S58_50650: ABC transporter ATP-binding protein [K02052]
S58_54250: putative sperimidine/putrescine transport protein, ABC superfamily [K02052]
S58_63710: sperimidine/putrescine ABC transporter ATP-binding protein [K02052]
S58_67590: putative ABC transporter ATP-binding protein [K02052]
S58_05910: branched-chain amino acid ABC transporter substrate-binding protein [K01999]
S58_06090: branched chain amino acid binding protein [K01999]
S58_06540: conserved exported hypothetical protein [K01999]
S58_06550: conserved exported hypothetical protein [K01999]
S58_09450: putative ABC branched-chain amino transporter, periplasmic binding protein precursor [K01999]
S58_10330: putative ABC-type branched-chain amino acid transport system, periplasmic component [K01999]
S58_18560: putative amino-acid ABC transporter periplasmic substrate-binding protein [K01999]
S58_19140: putative ABC branched-chain amino transporter, periplasmic binding protein [K01999]
S58_20100: putative branched-chain amino acid ABC transporter substrate-binding protein [K01999]
S58_20590: putative branched-chain amino acid ABC transporter periplasmic binding protein [K01999]
S58_21230: ABC-type branched-chain amino acid transport system, periplasmic component [K01999]
S58_21290: branched chain amino acid transport system substrate-binding protein [K01999]
S58_21470: putative branched-chain amino acid ABC transporter periplasmic binding protein [K01999]
S58_21970: leucine-, isoleucine-, valine-, threonine-, and alanine-binding protein [K01999]
S58_23230: putative ABC/TRAP transporter component, periplasmic binding protein-like I [K01999]
S58_24310: branched-chain amino acid ABC transporter substrate-binding protein [K01999]
S58_24420: conserved exported hypothetical protein [K01999]
S58_28880: ABC transporter substrate-binding protein [K01999]
S58_32910: putative ABC transporter substrate-binding protein [K01999]
S58_38870: branched-chain amino acid ABC transporter substrate-binding protein [K01999]
S58_40870: hypothetical protein [K01999]
S58_41300: branched-chain amino acid ABC transporter periplasmic protein [K01999]
S58_42090: ABC transporter substrate-binding protein [K01999]
S58_42300: ABC transporter substrate-binding protein [K01999]
S58_42690: putative branched-chain amino acid ABC transporter periplasmic-binding protein [K01999]
S58_47620: high-affinity branched-chain amino acid ABC transporter substrate-binding protein [K01999]
S58_49610: putative amidase expression-regulating protein [K01999]
S58_50730: putative branched-chain amino acid ABC transporter substrate-binding protein [K01999]
S58_52550: putative branched-chain amino acid ABC transporter [K01999]
S58_52720: ABC transporter substrate-binding protein [K01999]
S58_54150: putative branched-chain amino acid ABC transporter periplasmic substrate-binding protein [K01999]
S58_59850: putative branched-chain amino acid ABC transporter substrate-binding protein [K01999]
S58_60620: putative ABC transporter periplasmic branched chain amino acid binding protein precursor [K01999]
S58_60640: putative branched-chain amino acid ABC transporter periplasmic binding protein [K01999]
S58_61240: conserved exported hypothetical protein [K01999]
S58_62200: putative ABC transporter substrate-binding protein [K01999]
S58_64010: putative ABC transporter substrate-binding protein [K01999]
S58_66540: putative ABC-type branched-chain amino acid transporter, periplasmic binding protein [K01999]
S58_66550: putative ABC-type branched-chain amino acid transporter, periplasmic binding protein [K01999]
S58_66560: branched chain amino acid ABC transporter periplasmic-binding protein [K01999]
S58_66630: branched-chain amino acid ABC transporter substrate-binding protein [K01999]
S58_69940: putative ABC transporter substrate-binding protein [K01999]
S58_71160: putative branched-chain amino acid ABC transporter periplasmic binding protein [K01999]
S58_71170: branched-chain amino acid ABC transporter periplasmic binding protein [K01999]
S58_71600: putative branched-chain amino-acid ABC transporter periplasmic binding protein [K01999]
S58_06560: putative branched-chain amino acid ABC transporter permease protein [K01997]
S58_09420: ABC branched chain amino acid family transporter, fused inner membrane subunit [K01997]
S58_20110: putative branched-chain amino acid ABC transporter permease protein [K01997]
S58_21980: putative branched-chain amino acid ABC transporter [K01997]
S58_24330: high-affinity branched-chain amino acid transport system permease [K01997]
S58_24430: putative high-affinity branched-chain amino acid transport system permease protein [K01997]
S58_28900: ABC transporter permease [K01997]
S58_38860: branched chain amino acid ABC transporter permease [K01997]
S58_40890: putative branched-chain amino acid ABC transporter permease protein [K01997]
S58_42290: putative ABC transporter permease protein [K01997]
S58_42680: putative branched-chain amino acid ABC transporter permease protein [K01997]
S58_47580: high-affinity branched-chain amino acid ABC transporter permease protein [K01997]
S58_50720: putative ABC transporter permease component [K01997]
S58_54140: high-affinity branched-chain amino acid transport system permease livM [K01997]
S58_60610: putative high-affinity branched-chain amino acid transport system permease protein LivH [K01997]
S58_66520: high-affinity branched-chain amino acid ABC transporter permease [K01997]
S58_66590: putative ABC transporter permease protein [K01997]
S58_71630: putative branched-chain amino acid ABC transporter permease protein [K01997]
S58_06570: putative branched-chain amino acid ABC transporter permease protein [K01998]
S58_20120: putative branched-chain amino acid ABC transporter permease protein [K01998]
S58_21990: putative branched-chain amino acid ABC transporter [K01998]
S58_24320: high-affinity branched-chain amino acid transport system permease [K01998]
S58_24440: conserved membrane hypothetical protein [K01998]
S58_28910: putative ABC transporter permease protein [K01998]
S58_38850: branched-chain amino acid ABC transporter permease [K01998]
S58_40880: branched-chain amino acid ABC transporter permease [K01998]
S58_42280: conserved membrane hypothetical protein [K01998]
S58_42670: putative branched-chain amino acid ABC transporter permease protein [K01998]
S58_47590: high-affinity branched-chain amino acid ABC transporter permease [K01998]
S58_50710: ABC transporter permease [K01998]
S58_60600: putative high-affinity branched-chain amino acid transport system permease protein LivM [K01998]
S58_66530: putative high-affinity branched-chain amino acid transport system permease protein LivM, ABC superfamily, membrane [K01998]
S58_66600: ABC transporter permease/ATP-binding protein [K01995]
S58_71640: putative branched-chain amino acid ABC transporter permease protein [K01998]
S58_06580: putative branched-chain amino acid ABC transporter ATP-binding protein [K01995]
S58_09440: putative branched-chain amino acid ABC transporter ATP-binding protein [K01995]
S58_20130: branched-chain amino acid ABC transporter ATP-binding protein [K01995]
S58_22000: branched-chain amino acid ABC transporter ATP-binding protein [K01995]
S58_24360: high-affinity branched-chain amino acid ABC transporter ATP-binding protein [K01995]
S58_24450: branched chain amino acid ABC transporter ATP-binding protein [K01995]
S58_28920: ABC transporter ATP-binding protein [K01995]
S58_40900: putative branched-chain amino acid ABC transporter ATP-binding protein [K01995]
S58_42320: ABC transporter ATP-binding protein [K01995]
S58_42660: putative branched-chain amino acid ABC transporter ATP-binding protein [K01995]
S58_47600: high-affinity branched-chain amino acid ABC transporter ATP-binding protein [K01995]
S58_50700: ABC transporter ATP-binding protein [K01995]
S58_54130: high-affinity branched-chain amino acid transport protein, ABC superfamily, atp_bind [K01995]
S58_60590: hypothetical protein [K01995]
S58_66500: high-affinity branched-chain amino acid transport protein, ABC superfamily, ATP-binding [K01995]
S58_71610: putative branched-chain amino acid ABC transporter ATP-binding protein [K01995]
S58_06590: putative branched-chain amino acid ABC transporter ATP-binding protein [K01996]
S58_09430: high-affinity branched-chain amino acid transport ATP-binding protein BraG [K01996]
S58_20140: branched-chain amino acid ABC transporter ATP-binding protein [K01996]
S58_22010: putative branched-chain amino acid ABC transporter [K01996]
S58_24300: high-affinity branched-chain amino acid ABC transporter ATP-binding protein [K01996]
S58_24460: putative branched-chain amino acid ABC transporter ATP-binding protein [K01996]
S58_40860: putative high-affinity branched-chain amino acid transport protein [K01996]
S58_42310: putative branched-chain amino acid transport system ATP-binding protein [K01996]
S58_42650: putative branched-chain amino acid ABC transporter ATP-binding protein [K01996]
S58_47610: high-affinity branched-chain amino acid ABC transporter ATP-binding protein [K01996]
S58_50690: high-affinity branched-chain amino acid ABC transporter ATP-binding protein [K01996]
S58_54120: putative high-affinity branched-chain amino acid transport ATP-binding protein [K01996]
S58_60580: putative high-affinity branched-chain amino acid transport ATP-binding protein LivF [K01996]
S58_66510: high-affinity branched-chain amino acid transport protein, ABC superfamily, ATP-binding [K01996]
S58_66610: ABC transporter ATP-binding protein [K01996]
S58_71620: putative branched-chain amino acid ABC transporter ATP-binding protein [K01996]
S58_69970: AttM/AiiB family protein [K13075; EC 3.1.1.81]
S58_05980: putative fatty-acid-CoA ligase [K01897; EC 6.2.1.3]
S58_06060: putative AMP-dependent synthetase [K01897; EC 6.2.1.3]
S58_06980: long-chain-fatty-acid-CoA ligase [K01897; EC 6.2.1.3]
S58_10230: long-chain acyl-CoA synthetase [K01897; EC 6.2.1.3]
S58_21300: AMP-dependent synthetase and ligase [K01897; EC 6.2.1.3]
S58_24350: putative long-chain-fatty-acid-CoA ligase [K01897; EC 6.2.1.3]
S58_50330: long-chain-fatty-acid-CoA ligase [K01897; EC 6.2.1.3]
S58_66470: putative long-chain-fatty-acid-CoA ligase [K01897; EC 6.2.1.3]
S58_05210: Crp/FNR family transcriptional regulator [K10914]
S58_14580: cyclic-AMP receptor-like protein [K10914]
S58_24030: putative transcriptional regulator with a cAMP binding domain, Crp family [K10914]
S58_24370: putative transcriptional regulator with cAMP binding domain belongs to HTH Crp family [K10914]
S58_63560: Crp/FNR family transcriptional regulator [K10914]
S58_70960: ferric uptake regulator family protein [K09823]
S58_33190: bifunctional diaminohydroxyphosphoribosylaminopyrimidine deaminase/5-amino-6-(5-phosphoribosylamino) uracil reductase [K11752; EC 3.5.4.26, 1.1.1.193]
S58_51110: putative RND efflux membrane fusion protein precursor [K18306]
S58_51100: putative multidrug efflux transporter, RND family [K18307]
S58_39460: multidrug efflux system outer membrane subunit [K18139]
S58_06410: putative dipeptide/oligopeptide/nickel ABC transporter substrate-binding protein [K02035]
S58_08040: putative ABC transporter periplasmic binding protein [K02035]
S58_09290: putative ABC transporter substrate-binding protein [K02035]
S58_11990: putative oligopeptide-binding protein precursor [K02035]
S58_12000: peptide ABC transporter substrate-binding protein [K02035]
S58_13640: putative ABC transporter substrate-binding protein [K02035]
S58_38240: conserved exported hypothetical protein [K02035]
S58_39900: ABC transporter extracellular substrate-binding protein [K02035]
S58_43090: ABC transporter substrate-binding protein [K02035]
S58_43740: putative extracellular solute-binding protein, family 5 precursor [K02035]
S58_44240: extracellular solute-binding protein, family 5 precursor [K02035]
S58_45830: putative ABC transporter periplasmic-binding protein [K02035]
S58_46900: putative ABC transporter substrate-binding protein [K02035]
S58_46910: putative ABC transporter substrate-binding protein [K02035]
S58_51000: putative oligopeptide ABC transporter substrate-binding protein [K02035]
S58_51070: putative ABC transporter substrate-binding protein [K02035]
S58_53340: putative ABC transporter periplasmic solute-binding protein [K02035]
S58_57460: putative ABC transporter substrate-binding protein [K02035]
S58_57590: conserved exported hypothetical protein [K02035]
S58_59450: oligopeptide ABC transporter substrate-binding protein [K02035]
S58_59530: putative oligopeptide ABC transporter substrate-binding protein [K02035]
S58_67220: putative oligopeptide ABC transporter substrate-binding protein [K02035]
S58_67230: ABC transporter substrate-binding protein [K02035]
S58_70150: dipeptide ABC transporter substrate-binding protein [K02035]
S58_06420: dipeptide/oligopeptide/nickel ABC transporter permease [K02033]
S58_09300: D-ala-D-ala transporter subunit [K02033]
S58_12010: oligopeptide transport system permease protein [K02033]
S58_39910: ABC transporter permease [K02033]
S58_43080: nickel ABC transporter permease NikB [K02033]
S58_43690: putative peptide transporter permease subunit [K02033]
S58_44230: binding-protein-dependent transport systems inner membrane component [K02033]
S58_45820: putative ABC transporter permease protein [K02033]
S58_46930: ABC transporter permease [K02033]
S58_51010: putative oligopeptide ABC transporter permease protein [K02033]
S58_51080: putative ABC transporter permease protein [K02033]
S58_53330: putative ABC transporter permease protein [K02033]
S58_57450: peptide ABC transporter membrane protein [K02033]
S58_59480: putative oligopeptide ABC superfamily, permease protein [K02033]
S58_59570: putative oligopeptide ABC transporter permease protein [K02033]
S58_67210: putative oligopeptide ABC transporter permease protein [K02033]
S58_70140: putative dipeptide transport system permease protein [K02033]
S58_06430: dipeptide/oligopeptide/nickel ABC transporter permease [K02034]
S58_09310: D-ala-D-ala transporter subunit [K02034]
S58_12020: peptide ABC transporter membrane protein [K02034]
S58_39920: ABC transporter permease [K02034]
S58_43070: putative dipeptide transport protein, ABC superfamily, membrane [K02034]
S58_43680: dipeptide transporter [K02034]
S58_44220: unnamed protein product [K02034]
S58_45810: putative ABC transporter permease protein [K02034]
S58_46940: putative ABC transporter permease protein [K02034]
S58_51020: peptide ABC transporter permease [K02034]
S58_51090: putative ABC transporter permease protein [K02034]
S58_53320: dipeptide transport system permease protein DppC [K02034]
S58_57440: putative dipeptide transport protein, ABC superfamily [K02034]
S58_59490: oligopeptide ABC transporter permease [K02034]
S58_59560: oligopeptide ABC transporter permease [K02034]
S58_67200: peptide ABC transporter permease [K02034]
S58_70130: putative dipeptide transport system permease protein [K02034]
S58_06440: putative dipeptide/oligopeptide/nickel ABC transporter ATP-binding protein [K02031]
S58_09320: putative peptide transport fused subunits of ABC superfamily [K02031]
S58_12030: oligopeptide ABC transporter ATP-binding protein [K02031]
S58_39930: putative ABC transporter ATP-binding protein [K02031]
S58_43060: putative ABC transporter ATP-binding protein [K02031]
S58_43670: oligopeptide transporter subunit [K02031]
S58_44210: dipeptide transporter [K02031]
S58_45800: ABC transporter ATP-binding protein oligo/dipeptide transport protein [K02031]
S58_46950: ABC transporter ATP-binding protein [K02031]
S58_51030: oligopeptide ABC transporter ATP-binding protein [K02031]
S58_53310: ABC transporter ATP-binding protein [K02031]
S58_57430: putative oligopeptide transport protein, ABC superfamily [K02031]
S58_59460: putative oligopeptide ABC transporter ATP-binding protein [K02031]
S58_59550: oligopeptide ABC transporter ATP-binding protein [K02031]
S58_67160: putative oligopeptide ABC transporter ATP-binding protein [K02031]
S58_70120: ABC transporter ATP-binding protein [K02031]
S58_12040: oligopeptide transport protein [K02032]
S58_44200: oligopeptide transporter subunit [K02032]
S58_45790: ABC transporter ATP-binding protein [K02032]
S58_51040: putative ATP-binding protein of oligopeptide ABC transporter [K02032]
S58_59470: putative oligopeptide ABC transporter ATP-binding protein [K02032]
S58_59540: putative oligopeptide ABC transporter ATP-binding protein [K02032]
S58_67190: putative oligopeptide ABC transporter ATP-binding protein [K02032]
S58_68340: inner membrane protein translocase component YidC [K03217]
S58_45580: putative preprotein translocase SecE subunit [K03073]
S58_35300: preprotein translocase subunit SecG [K03075]
S58_45180: preprotein translocase subunit SecY [K03076]
S58_36040: preprotein translocase subunit YajC [K03210]
S58_70510: preprotein translocase secA subunit [K03070; EC 7.4.2.8]
S58_03940: cell division transporter substrate-binding protein FtsY [K03110]
secB (S58_02150): preprotein translocase subunit SecB [K03071]
S58_03870: 4.5S-RNP protein [K03106; EC 3.6.5.4]
S58_39360: two-component response regulatory protein, response regulator receiver [K02490]
S58_11350: non-hemolytic phospholipase C precursor [K01114; EC 3.1.4.3]
S58_18620: non-hemolytic phospholipase C [K01114; EC 3.1.4.3]
S58_31510: calcium binding hemolysin protein, putative
S58_46050: putative outer membrane adhesin like protein, multiple VCBS domains
